Organism: Brachyspira hyodysenteriae WA1. Proteins placed by automatic annotation (unreviewed entries).

Member: dTDP-4-dehydrorhamnose 3,5-epimerase (EC 5.1.3.13). Genes: rfbC (BHWA1_02694, A0A3B6VAQ3), rfbC (BHWA1_02681, A0A3B6VCK2)
  dTDP-4-dehydro-6-deoxy-alpha-D-glucose = dTDP-4-dehydro-beta-L-rhamnose [RHEA:16969]
Member: dTDP-4-dehydrorhamnose reductase (EC 1.1.1.133). Genes: rfbD (BHWA1_02693, A0A3B6VIP7)
  dTDP-beta-L-rhamnose + NADP(+) = dTDP-4-dehydro-beta-L-rhamnose + NADPH + H(+) [RHEA:21796]

Pathway: dTDP-L-rhamnose biosynthesis (carbohydrate biosynthesis) in Brachyspira hyodysenteriae WA1.
